Organism: Manihot esculenta
Source: MapMan bin assignment (MapMan store resource 540)

Genes assigned to this bin (1):
- LOC110626994 (glucan endo-1,3-beta-glucosidase 11)

MapMan bin: Cell wall organisation > callose > regulatory beta-1,3 glucanase (BG_ppap)
Identifier: 21.7.3
Parent bin: Cell wall organisation > callose
